Murein Recycling in Stigmatella aurantiaca DW4 3 1
Subsystem of EMBL GEMs Stigmatella aurantiaca DW4 3 1, a genome-scale metabolic model of Stigmatella aurantiaca DW4 3 1. It holds 31 reactions and 25 genes.
The model file names no subsystems; reactions are grouped by the subsystem or pathway that their identifiers have in BiGG, VMH, KEGG or MetaCyc, so a group may be only a fragment of its pathway.

1. D-alanine-D-alanine dipeptidase (ALAALAD), EC 3.4.13.22
   D-Alanyl-D-alanine + H2O → 2 D-Alanine  (cytosol)
   Genes: WP_002611505.1

2. Murein D,D-endopeptidase (murein5px4p) (periplasm) (MDDEP3pp)
   H2O + Two disacharide linked murein units, pentapeptide crosslinked tetrapeptide (A2pm->D-ala) (middle of chain) → Two linked disacharide pentapeptide and tetrapeptide murein units (uncrosslinked, middle of chain)  (periplasm)
   Genes: WP_002617071.1 or WP_013376519.1

3. Murein D,D-endopeptidase (murein4px4px4p) (periplasm) (MDDEP4pp)
   H2O + Three disacharide linked murein units (tetrapeptide crosslinked tetrapeptide (A2pm->D-ala) & tetrapeptide corsslinked tetrapeptide (A2pm->D-ala)) (middle of chain) → Three disacharide linked murein units (tetrapeptide crosslinked tetrapeptide (A2pm->D-ala), one uncrosslinked tetrapaptide) (middle of chain)  (periplasm)
   Genes: WP_002617071.1 or WP_013376519.1

4. Murein lytic transglycosylase (murein4px4p4p) (periplasm) (MLTGY4pp)
   Three disacharide linked murein units (tetrapeptide crosslinked tetrapeptide (A2pm->D-ala), one uncrosslinked tetrapaptide) (middle of chain) → N-Acetyl-D-glucosamine(anhydrous)N-Acetylmuramyl-tetrapeptide + Two disacharide linked murein units, tetrapeptide corsslinked tetrapeptide (A2pm->D-ala) (middle of chain)  (periplasm)
   Genes: WP_002617325.1 or WP_013374664.1 or WP_013376779.1 or WP_013377267.1 or WP_041792477.1 or WP_049805127.1

5. N-Acetyl-D-glucosamine(anhydrous)N-Acetylmuramyl-tetrapeptide amidase (periplasm) (AGM4PApp)
   N-Acetyl-D-glucosamine(anhydrous)N-Acetylmuramyl-tetrapeptide + H2O → L-alanine-D-glutamate-meso-2,6-diaminoheptanedioate-D-alanine + N-Acetyl-D-glucosamine(anhydrous)N-Acetylmuramic acid  (periplasm)
   Genes: WP_002619869.1 or WP_013376219.1

6. Tetrapeptide (LalaDgluMdapDala) transport via ABC system (periplasm) (4PEPTabcpp)
   ATP [cytosol] + H2O [cytosol] + L-alanine-D-glutamate-meso-2,6-diaminoheptanedioate-D-alanine [periplasm] → L-alanine-D-glutamate-meso-2,6-diaminoheptanedioate-D-alanine [cytosol] + ADP [cytosol] + H+ [cytosol] + Phosphate [cytosol]

7. Tetrapeptide L,D-carboxypeptidase (4PCP)
   L-alanine-D-glutamate-meso-2,6-diaminoheptanedioate-D-alanine + H2O → L-alanine-D-glutamate-meso-2,6-diaminoheptanedioate + D-Alanine  (cytosol)
   Genes: WP_013375373.1 or WP_013377146.1

8. UDP-N-acetylmuramate:L-alanyl-gamma-D-glutamyl-meso-diaminopimelate ligase (UM3PL)
   L-alanine-D-glutamate-meso-2,6-diaminoheptanedioate + ATP + UDP-N-acetylmuramate → ADP + H+ + Phosphate + UDP-N-acetylmuramoyl-L-alanyl-D-gamma-glutamyl-meso-2,6-diaminopimelate  (cytosol)
   Genes: WP_013375374.1

9. UDP-N-acetylmuramate:L-alanyl-gamma-D-glutamyl-meso-diaminopimelate-D-alanine ligase (UM4PL)
   L-alanine-D-glutamate-meso-2,6-diaminoheptanedioate-D-alanine + ATP + UDP-N-acetylmuramate → ADP + H+ + Phosphate + UDP-N-acetylmuramoyl-L-alanyl-D-gamma-glutamyl-meso-2,6-diaminopimelate-D-alanine  (cytosol)
   Genes: WP_013375374.1

10. UDP-N-acetylmuramoyl-L-alanyl-D-gamma-glutamyl-meso-2,6-diaminopimelate-D-alanine L,D-carboxypeptidase (UM4PCP)
   H2O + UDP-N-acetylmuramoyl-L-alanyl-D-gamma-glutamyl-meso-2,6-diaminopimelate-D-alanine → D-Alanine + UDP-N-acetylmuramoyl-L-alanyl-D-gamma-glutamyl-meso-2,6-diaminopimelate  (cytosol)
   Genes: WP_013375373.1 or WP_013377146.1

11. GlcNAc-anhMurNAc transport in via proton symport (periplasm) (AGMt2pp)
   N-Acetyl-D-glucosamine(anhydrous)N-Acetylmuramic acid [periplasm] + H+ [periplasm] → N-Acetyl-D-glucosamine(anhydrous)N-Acetylmuramic acid [cytosol] + H+ [cytosol]
   Genes: WP_002618008.1

12. N-Acetyl-D-glucosamine(anhydrous)N-Acetylmuramyl beta -1,4-N-acetylglucosaminidase (AGMH)
   N-Acetyl-D-glucosamine(anhydrous)N-Acetylmuramic acid + H2O → N-Acetyl-D-glucosamine + 1,6-anhydrous-N-Acetylmuramate  (cytosol)
   Genes: WP_002616569.1 or WP_013374597.1

13. N-acetylglucosamine kinase (ACGAMK), EC 2.7.1.59
   N-Acetyl-D-glucosamine + ATP → N-Acetyl-D-glucosamine 6-phosphate + ADP + H+  (cytosol)

14. 1,6-anhydrous-N-Acetylmuramate kinase (ANHMK)
   1,6-anhydrous-N-Acetylmuramate + ATP + H2O → N-acetylmuramate 6-phosphate + ADP + H+  (cytosol)
   Genes: WP_002614627.1

15. GlcNAc-anhMurNAc tetrapeptide transport in via proton symport (periplasm) (AGM4Pt2pp)
   N-Acetyl-D-glucosamine(anhydrous)N-Acetylmuramyl-tetrapeptide [periplasm] + H+ [periplasm] → N-Acetyl-D-glucosamine(anhydrous)N-Acetylmuramyl-tetrapeptide [cytosol] + H+ [cytosol]
   Genes: WP_002618008.1

16. N-Acetyl-D-glucosamine(anhydrous)N-Acetylmuramyl-tetrapeptide amidase (AGM4PA)
   N-Acetyl-D-glucosamine(anhydrous)N-Acetylmuramyl-tetrapeptide + H2O → L-alanine-D-glutamate-meso-2,6-diaminoheptanedioate-D-alanine + N-Acetyl-D-glucosamine(anhydrous)N-Acetylmuramic acid  (cytosol)
   Genes: WP_002613565.1 or WP_002619869.1 or WP_013376219.1

17. N-Acetyl-D-glucosamine(anhydrous)N-Acetylmuramyl-tetrapeptide L,D-carboxypeptidase (AGM4PCP)
   N-Acetyl-D-glucosamine(anhydrous)N-Acetylmuramyl-tetrapeptide + H2O → D-Alanine + N-Acetyl-D-glucosamine(anhydrous)N-Acetylmuramyl-tripeptide  (cytosol)
   Genes: WP_013375373.1 or WP_013377146.1

18. N-Acetyl-D-glucosamine(anhydrous)N-Acetylmuramyl-tripeptide amidase (AGM3PA)
   N-Acetyl-D-glucosamine(anhydrous)N-Acetylmuramyl-tripeptide + H2O → L-alanine-D-glutamate-meso-2,6-diaminoheptanedioate + N-Acetyl-D-glucosamine(anhydrous)N-Acetylmuramic acid  (cytosol)
   Genes: WP_002613565.1 or WP_002619869.1 or WP_013376219.1

19. N-Acetyl-D-glucosamine(anhydrous)N-Acetylmuramyl-tripeptide beta -1,4-N-acetylglucosaminidase (AGM3PH)
   N-Acetyl-D-glucosamine(anhydrous)N-Acetylmuramyl-tripeptide + H2O → N-Acetyl-D-glucosamine + 1,6-anhydrous-N-Acetylmuramyl-tripeptide  (cytosol)
   Genes: WP_002616569.1 or WP_013374597.1

20. Anhydrous-N-Acetylmuramyl-tripeptide amidase (AM3PA)
   1,6-anhydrous-N-Acetylmuramyl-tripeptide + H2O → L-alanine-D-glutamate-meso-2,6-diaminoheptanedioate + 1,6-anhydrous-N-Acetylmuramate  (cytosol)
   Genes: WP_002613565.1 or WP_002619869.1 or WP_013376219.1

21. N-Acetyl-D-glucosamine(anhydrous)N-Acetylmuramyl-tetrapeptide beta -1,4-N-acetylglucosaminidase (AGM4PH)
   N-Acetyl-D-glucosamine(anhydrous)N-Acetylmuramyl-tetrapeptide + H2O → N-Acetyl-D-glucosamine + 1,6-anhydrous-N-Acetylmuramyl-tetrapeptide  (cytosol)
   Genes: WP_002616569.1 or WP_013374597.1

22. Anhydrous-N-Acetylmuramyl-tetrapeptide amidase (AM4PA)
   1,6-anhydrous-N-Acetylmuramyl-tetrapeptide + H2O → L-alanine-D-glutamate-meso-2,6-diaminoheptanedioate-D-alanine + 1,6-anhydrous-N-Acetylmuramate  (cytosol)
   Genes: WP_002613565.1 or WP_002619869.1 or WP_013376219.1

23. Anhydrous-N-Acetylmuramyl-tetrapeptide L,D-carboxypeptidase (AM4PCP)
   1,6-anhydrous-N-Acetylmuramyl-tetrapeptide + H2O → D-Alanine + 1,6-anhydrous-N-Acetylmuramyl-tripeptide  (cytosol)
   Genes: WP_013375373.1 or WP_013377146.1

24. Murein D,D-endopeptidase (murein4px4p) (periplasm) (MDDEP1pp)
   H2O + Two disacharide linked murein units, tetrapeptide corsslinked tetrapeptide (A2pm->D-ala) (middle of chain) → Two linked disacharide tetrapeptide murein units (uncrosslinked, middle of chain)  (periplasm)
   Genes: WP_002617071.1 or WP_013376519.1

25. Murein lytic transglycosylase (murein4p4p) (periplasm) (MLTGY1pp)
   Two linked disacharide tetrapeptide murein units (uncrosslinked, middle of chain) → 2 N-Acetyl-D-glucosamine(anhydrous)N-Acetylmuramyl-tetrapeptide  (periplasm)
   Genes: WP_002617325.1 or WP_013374664.1 or WP_013376779.1 or WP_013377267.1 or WP_041792477.1 or WP_049805127.1

26. Murein L,D-endopeptidase (murein5px3p) (periplasm) (MLDEP2pp)
   H2O + Two disacharide linked murein units, pentapeptide corsslinked tripeptide (A2pm->A2pm) (middle of chain) → Two linked disacharide pentapeptide and tripeptide murein units (uncrosslinked, middle of chain)  (periplasm)
   Genes: WP_002618541.1 or WP_002618760.1 or WP_013376120.1 or WP_013377102.1 or WP_013377388.1 or WP_037584426.1

27. Murein lytic transglycosylase (murein4p3p) (periplasm) (MLTGY2pp)
   Two linked disacharide tetrapeptide and tripeptide murein units (uncrosslinked, middle of chain) → N-Acetyl-D-glucosamine(anhydrous)N-Acetylmuramyl-tripeptide + N-Acetyl-D-glucosamine(anhydrous)N-Acetylmuramyl-tetrapeptide  (periplasm)
   Genes: WP_002617325.1 or WP_013374664.1 or WP_013376779.1 or WP_013377267.1 or WP_041792477.1 or WP_049805127.1

28. N-Acetyl-D-glucosamine(anhydrous)N-Acetylmuramyl-tripeptide amidase (periplasm) (AGM3PApp)
   N-Acetyl-D-glucosamine(anhydrous)N-Acetylmuramyl-tripeptide + H2O → L-alanine-D-glutamate-meso-2,6-diaminoheptanedioate + N-Acetyl-D-glucosamine(anhydrous)N-Acetylmuramic acid  (periplasm)
   Genes: WP_002619869.1 or WP_013376219.1

29. Tripeptide (LalaDgluMdap) transport via ABC system (periplasm) (3PEPTabcpp)
   ATP [cytosol] + H2O [cytosol] + L-alanine-D-glutamate-meso-2,6-diaminoheptanedioate [periplasm] → L-alanine-D-glutamate-meso-2,6-diaminoheptanedioate [cytosol] + ADP [cytosol] + H+ [cytosol] + Phosphate [cytosol]

30. GlcNAc-anhMurNAc tripeptide transport in via proton symport (periplasm) (AGM3Pt2pp)
   N-Acetyl-D-glucosamine(anhydrous)N-Acetylmuramyl-tripeptide [periplasm] + H+ [periplasm] → N-Acetyl-D-glucosamine(anhydrous)N-Acetylmuramyl-tripeptide [cytosol] + H+ [cytosol]
   Genes: WP_002618008.1

31. Murein lytic transglycosylase (murein3p3p) (periplasm) (MLTGY3pp)
   Two linked disacharide tripeptide murein units (uncrosslinked, middle of chain) → 2 N-Acetyl-D-glucosamine(anhydrous)N-Acetylmuramyl-tripeptide  (periplasm)
   Genes: WP_002617325.1 or WP_013374664.1 or WP_013376779.1 or WP_013377267.1 or WP_041792477.1 or WP_049805127.1

Genes: WP_013375373.1, WP_013377146.1, WP_002613565.1, WP_002619869.1, WP_013376219.1, WP_002616569.1, WP_013374597.1, WP_002618008.1, WP_002611505.1, WP_002614627.1, WP_002617071.1, WP_013376519.1, WP_002618541.1, WP_002618760.1, WP_013376120.1, WP_013377102.1, WP_013377388.1, WP_037584426.1, WP_002617325.1, WP_013374664.1, WP_013376779.1, WP_013377267.1, WP_041792477.1, WP_049805127.1, WP_013375374.1